Organism: Mariprofundus aestuarium. Proteins placed by automatic annotation (unreviewed entries).

Member: anhydro-N-acetylmuramic acid kinase (EC 2.7.1.170). Genes: anmK (Ga0123461_0372, A0A2K8L1L1)
  1,6-anhydro-N-acetyl-beta-muramate + ATP + H2O = N-acetyl-D-muramate 6-phosphate + ADP + H(+) [RHEA:24952]

Pathway: 1,6-anhydro-N-acetylmuramate degradation (amino-sugar metabolism) in Mariprofundus aestuarium.
